# Folate biosynthesis - Anaerotignum propionicum
KEGG pathway cpro00790
Organism: Anaerotignum propionicum (Prokaryotes > Bacteria > Clostridia > Anaerotignum)
Derived from the reference map by orthology, which does not show that the pathway is active here.
Class: Metabolism > Metabolism of cofactors and vitamins

Molybdenum cofactor biosynthesis, GTP => molybdenum cofactor (module M00880, partly present):
Step 1: GTP => (8S)-3',8-Cyclo-7,8-dihydroguanosine 5'-triphosphate. GTP + S-Adenosyl-L-methionine + Reduced acceptor <=> (8S)-3',8-Cyclo-7,8-dihydroguanosine 5'-triphosphate + 5'-Deoxyadenosine + L-Methionine + Acceptor (R09394, EC 4.1.99.22). Catalysed by GTP 3',8-cyclase: moaA_1 (CPRO_17470).
Step 2: (8S)-3',8-Cyclo-7,8-dihydroguanosine 5'-triphosphate => Precursor Z. (8S)-3',8-Cyclo-7,8-dihydroguanosine 5'-triphosphate + H2O <=> Precursor Z + Diphosphate (R11372, EC 4.6.1.17). Catalysed by cyclic pyranopterin monophosphate synthase: moaC (CPRO_17460).
Step 3: Precursor Z => Molybdopterin. Reaction R09395. No gene is listed for this step.
Step 4: Molybdopterin => Adenylated molybdopterin. ATP + Molybdopterin <=> Diphosphate + Adenylated molybdopterin (R09726, EC 2.7.7.75). Catalysed by molybdopterin adenylyltransferase: mog (CPRO_17440).
Step 5: Adenylated molybdopterin => Molybdoenzyme molybdenum cofactor. Adenylated molybdopterin + Molybdate <=> Molybdoenzyme molybdenum cofactor + AMP + H2O (R09735, EC 2.10.1.1). Catalysed by molybdopterin molybdotransferase: moeA_1 (CPRO_17480), moeA_2 (CPRO_17490).

Further reactions:
* Dihydropteroate => Dihydrofolate. ATP + Dihydropteroate + L-Glutamate <=> ADP + Orthophosphate + Dihydrofolate (R02237, EC 6.3.2.12, 6.3.2.17). Catalysed by dihydrofolate synthase / folylpolyglutamate synthase: fgs (CPRO_21810).
* Dihydrofolate <=> Tetrahydrofolate. Tetrahydrofolate + NAD+ <=> Dihydrofolate + NADH + H+ (R00936, EC 1.5.1.3). Catalysed by dihydrofolate reductase: dfrA (CPRO_01940).
* Dihydrofolate <=> Tetrahydrofolate. Tetrahydrofolate + NADP+ <=> Dihydrofolate + NADPH + H+ (R00939, EC 1.5.1.3). Catalysed by dihydrofolate reductase: dfrA.
* GTP => 2,5-Diamino-6-(5-phospho-D-ribosylamino)pyrimidin-4(3H)-one. GTP + 4 H2O <=> Formate + 2,5-Diamino-6-(5-phospho-D-ribosylamino)pyrimidin-4(3H)-one + 2 Orthophosphate (R00425, EC 3.5.4.25). Catalysed by 3,4-dihydroxy 2-butanone 4-phosphate synthase / GTP cyclohydrolase II: ribBA (CPRO_27630).
* 4-(beta-D-Ribofuranosyl)aniline 5'-phosphate + 6-Hydroxymethyl-7,8-dihydropterin diphosphate => N-[(7,8-Dihydropterin-6-yl)methyl]-4-(beta-D-ribofuranosyl)aniline 5'-phosphate. 6-Hydroxymethyl-7,8-dihydropterin diphosphate + 4-(beta-D-Ribofuranosyl)aniline 5'-phosphate <=> N-[(7,8-Dihydropterin-6-yl)methyl]-4-(beta-D-ribofuranosyl)aniline 5'-phosphate + Diphosphate (R10339, EC 2.5.1.105). Catalysed by 7,8-dihydropterin-6-yl-methyl-4-(beta-D-ribofuranosyl)aminobenzene 5'-phosphate synthase: CPRO_27560.
* Dihydrofolate <=> Folate. Dihydrofolate + NAD+ <=> Folate + NADH + H+ (R02235, EC 1.5.1.3). Catalysed by dihydrofolate reductase: dfrA.
* Folate => Tetrahydrofolate. Tetrahydrofolate + 2 NAD+ <=> Folate + 2 NADH + 2 H+ (R00937, EC 1.5.1.3). Catalysed by dihydrofolate reductase: dfrA.
* Tetrahydrofolate <=> THF-L-glutamate. ATP + Tetrahydrofolate + L-Glutamate <=> ADP + Orthophosphate + THF-L-glutamate (R00942, EC 6.3.2.17). Catalysed by dihydrofolate synthase / folylpolyglutamate synthase: fgs.
* Folate => Tetrahydrofolate. Tetrahydrofolate + 2 NADP+ <=> Folate + 2 NADPH + 2 H+ (R00940, EC 1.5.1.3). Catalysed by dihydrofolate reductase: dfrA.
* Dihydrofolate <=> Folate. Dihydrofolate + NADP+ <=> Folate + NADPH + H+ (R02236, EC 1.5.1.3). Catalysed by dihydrofolate reductase: dfrA.
* 7,8-Dihydrobiopterin => Tetrahydrobiopterin. Tetrahydrobiopterin + NADP+ <=> 7,8-Dihydrobiopterin + NADPH + H+ (R11765, EC 1.5.1.3). Catalysed by dihydrofolate reductase: dfrA.
* THF-polyglutamate <=> THF-polyglutamate. ATP + THF-polyglutamate(n) + L-Glutamate <=> ADP + Orthophosphate + THF-polyglutamate(n+1) (R04241, EC 6.3.2.17). Catalysed by dihydrofolate synthase / folylpolyglutamate synthase: fgs.
